Organism: Aspergillus violaceofuscus CBS 115571. Proteins placed by automatic annotation (unreviewed entries).

Other members. Genes: BO99DRAFT_429416 (A0A2V5HLG3)

Pathway: 7,8-dihydroneopterin triphosphate biosynthesis (cofactor biosynthesis) in Aspergillus violaceofuscus CBS 115571.
